MapMan bin: Nutrient uptake > transition metal homeostasis > uptake systems > chelation-based strategy > iron-mobilizing coumarin biosynthesis > scopoletin 8-hydroxylase (S8H)
Species: Arabidopsis thaliana
Database: MapMan bin assignment (MapMan store resource 532)
Identifier: 25.4.1.2.2.3
Parent bin: Nutrient uptake > transition metal homeostasis > uptake systems > chelation-based strategy > iron-mobilizing coumarin biosynthesis

Genes assigned to this bin (1):
- AT3G12900 (2-oxoglutarate (2OG) and Fe(II)-dependent oxygenase superfamily protein)
